Organism: Salix purpurea
Source: PlantRegMap
Method: promoter scan with the factor's binding motif, no further support

Genes with the motif in their promoter (1509):
SapurV1A.0249s0220, SapurV1A.1342s0010, SapurV1A.0022s0670, SapurV1A.3281s0020, SapurV1A.0407s0120, SapurV1A.1386s0050, SapurV1A.3015s0030, SapurV1A.0588s0160, SapurV1A.3962s0010, SapurV1A.2016s0020, SapurV1A.0803s0060, SapurV1A.0088s0130, SapurV1A.0042s0780, SapurV1A.0469s0130, SapurV1A.1409s0020, SapurV1A.0107s0010, SapurV1A.0790s0070, SapurV1A.0997s0030, SapurV1A.1136s0040, SapurV1A.1573s0070, SapurV1A.0364s0050, SapurV1A.0539s0140, SapurV1A.0005s1180, SapurV1A.0189s0170, SapurV1A.0653s0020,
SapurV1A.0403s0200, SapurV1A.0278s0190, SapurV1A.1839s0060, SapurV1A.0164s0450, SapurV1A.1151s0100, SapurV1A.5233s0010, SapurV1A.1544s0060, SapurV1A.1660s0030, SapurV1A.0768s0050, SapurV1A.0050s0340, SapurV1A.1278s0050, SapurV1A.0773s0060, SapurV1A.0720s0160, SapurV1A.0243s0260, SapurV1A.2445s0010, SapurV1A.0094s0170, SapurV1A.0229s0370, SapurV1A.0218s0130, SapurV1A.1449s0060, SapurV1A.0523s0220, SapurV1A.0311s0290, SapurV1A.0208s0170, SapurV1A.0072s0440, SapurV1A.0345s0180, SapurV1A.0057s0380,
SapurV1A.0165s0170, SapurV1A.1737s0020, SapurV1A.4021s0020, SapurV1A.1107s0030, SapurV1A.0074s0150, SapurV1A.0620s0040, SapurV1A.3394s0020, SapurV1A.1820s0050, SapurV1A.0032s0330, SapurV1A.0174s0180, SapurV1A.0216s0360, SapurV1A.0893s0100, SapurV1A.0357s0170, SapurV1A.0360s0170, SapurV1A.0231s0030, SapurV1A.0152s0500, SapurV1A.0031s0250, SapurV1A.0028s0460, SapurV1A.1156s0150, SapurV1A.0449s0290, SapurV1A.0094s0230, SapurV1A.0077s0410, SapurV1A.0659s0130, SapurV1A.0021s0320, SapurV1A.0097s0030,
SapurV1A.1209s0100, SapurV1A.0648s0150, SapurV1A.0082s0170, SapurV1A.0425s0120, SapurV1A.1437s0020, SapurV1A.0209s0140, SapurV1A.0173s0140, SapurV1A.0734s0140, SapurV1A.4072s0010, SapurV1A.2388s0030, SapurV1A.0234s0020, SapurV1A.0151s0370, SapurV1A.0008s0400, SapurV1A.0060s0120, SapurV1A.0189s0330, SapurV1A.0016s0350, SapurV1A.0373s0040, SapurV1A.2662s0030, SapurV1A.0871s0090, SapurV1A.0746s0090, SapurV1A.1152s0030, SapurV1A.0011s0510, SapurV1A.0001s1870, SapurV1A.1357s0030, SapurV1A.0802s0080,
SapurV1A.1289s0030, SapurV1A.0312s0030, SapurV1A.0720s0090, SapurV1A.0293s0030, SapurV1A.1244s0060, SapurV1A.0601s0130, SapurV1A.1233s0040, SapurV1A.0660s0040, SapurV1A.0750s0140, SapurV1A.0076s0590, SapurV1A.0342s0180, SapurV1A.0006s1190, SapurV1A.0534s0010, SapurV1A.0155s0370, SapurV1A.0362s0020, SapurV1A.0275s0130, SapurV1A.0617s0060, SapurV1A.0643s0030, SapurV1A.0389s0050, SapurV1A.0459s0120, SapurV1A.0005s0660, SapurV1A.0394s0080, SapurV1A.0159s0300, SapurV1A.0203s0040, SapurV1A.1485s0030,
SapurV1A.0009s0980, SapurV1A.0533s0230, SapurV1A.0009s0440, SapurV1A.5421s0010, SapurV1A.0235s0180, SapurV1A.0894s0010, SapurV1A.0820s0100, SapurV1A.0768s0150, SapurV1A.0291s0180, SapurV1A.0070s0500, SapurV1A.1023s0060, SapurV1A.0222s0090, SapurV1A.4120s0010, SapurV1A.0264s0030, SapurV1A.0168s0050, SapurV1A.0356s0200, SapurV1A.0006s0330, SapurV1A.0074s0070, SapurV1A.0341s0110, SapurV1A.0166s0210, SapurV1A.1256s0040, SapurV1A.0103s0330, SapurV1A.1092s0100, SapurV1A.7809s0010, SapurV1A.0899s0140,
SapurV1A.0003s0700, SapurV1A.0412s0100, SapurV1A.0056s0660, SapurV1A.4879s0010, SapurV1A.0413s0110, SapurV1A.1898s0030, SapurV1A.0067s0540, SapurV1A.1030s0010, SapurV1A.0869s0090, SapurV1A.4643s0010, SapurV1A.0114s0260, SapurV1A.0139s0410, SapurV1A.0011s0130, SapurV1A.1037s0040, SapurV1A.1064s0120, SapurV1A.1944s0070, SapurV1A.0860s0150, SapurV1A.0096s0370, SapurV1A.0151s0270, SapurV1A.0323s0180, SapurV1A.0918s0070, SapurV1A.1249s0090, SapurV1A.0004s1280, SapurV1A.0378s0210, SapurV1A.0540s0110,
SapurV1A.0005s0270, SapurV1A.0254s0210, SapurV1A.3602s0010, SapurV1A.1378s0070, SapurV1A.1044s0010, SapurV1A.0096s0440, SapurV1A.1982s0020, SapurV1A.0037s0220, SapurV1A.0996s0020, SapurV1A.0950s0010, SapurV1A.0164s0020, SapurV1A.0053s0420, SapurV1A.0383s0060, SapurV1A.0002s1070, SapurV1A.0152s0520, SapurV1A.3672s0020, SapurV1A.0273s0040, SapurV1A.0658s0010, SapurV1A.0466s0110, SapurV1A.0056s0790, SapurV1A.0494s0040, SapurV1A.0494s0120, SapurV1A.0293s0050, SapurV1A.2050s0020, SapurV1A.0864s0040,
SapurV1A.1360s0100, SapurV1A.0909s0120, SapurV1A.0021s0540, SapurV1A.0031s0430, SapurV1A.0456s0010, SapurV1A.2412s0040, SapurV1A.1007s0040, SapurV1A.1304s0100, SapurV1A.0084s0510, SapurV1A.0547s0010, SapurV1A.0086s0020, SapurV1A.0855s0030, SapurV1A.0952s0080, SapurV1A.0117s0160, SapurV1A.6247s0010, SapurV1A.0013s1060, SapurV1A.0226s0120, SapurV1A.0159s0310, SapurV1A.1518s0030, SapurV1A.0094s0270, SapurV1A.0423s0120, SapurV1A.1168s0070, SapurV1A.0495s0090, SapurV1A.0805s0130, SapurV1A.4388s0020,
SapurV1A.0421s0010, SapurV1A.0149s0560, SapurV1A.0245s0170, SapurV1A.0323s0170, SapurV1A.0326s0460, SapurV1A.0517s0090, SapurV1A.0348s0220, SapurV1A.0345s0280, SapurV1A.0377s0140, SapurV1A.2754s0010, SapurV1A.0056s0260, SapurV1A.0004s1160, SapurV1A.2675s0010, SapurV1A.0348s0180, SapurV1A.0177s0170, SapurV1A.0458s0210, SapurV1A.0217s0110, SapurV1A.0163s0210, SapurV1A.0325s0050, SapurV1A.1001s0080, SapurV1A.0404s0190, SapurV1A.0464s0200, SapurV1A.0469s0010, SapurV1A.1866s0020, SapurV1A.2292s0060,
SapurV1A.0068s0100, SapurV1A.0225s0130, SapurV1A.0115s0050, SapurV1A.0076s0250, SapurV1A.0136s0060, SapurV1A.1440s0050, SapurV1A.1258s0030, SapurV1A.0017s0020, SapurV1A.0024s0050, SapurV1A.0215s0030, SapurV1A.0811s0080, SapurV1A.0624s0140, SapurV1A.0153s0230, SapurV1A.0064s0360, SapurV1A.0086s0600, SapurV1A.0657s0190, SapurV1A.0953s0030, SapurV1A.4427s0010, SapurV1A.0001s1960, SapurV1A.0024s0620, SapurV1A.5630s0010, SapurV1A.0310s0030, SapurV1A.0210s0130, SapurV1A.0033s0380, SapurV1A.2740s0010,
SapurV1A.0161s0010, SapurV1A.0108s0230, SapurV1A.0144s0220, SapurV1A.0048s0260, SapurV1A.0024s0010, SapurV1A.0542s0010, SapurV1A.0782s0060, SapurV1A.2129s0020, SapurV1A.0041s0160, SapurV1A.0020s0360, SapurV1A.0266s0220, SapurV1A.1070s0030, SapurV1A.0339s0020, SapurV1A.0001s1900, SapurV1A.5202s0010, SapurV1A.0176s0270, SapurV1A.0576s0040, SapurV1A.0314s0320, SapurV1A.2140s0020, SapurV1A.0148s0060, SapurV1A.8765s0010, SapurV1A.1223s0060, SapurV1A.1545s0070, SapurV1A.2968s0010, SapurV1A.2183s0050,
SapurV1A.0602s0030, SapurV1A.0090s0100, SapurV1A.0055s0360, SapurV1A.2420s0010, SapurV1A.5743s0010, SapurV1A.0512s0130, SapurV1A.3084s0010, SapurV1A.0529s0120, SapurV1A.2325s0020, SapurV1A.0995s0060, SapurV1A.0384s0150, SapurV1A.2041s0030, SapurV1A.1512s0020, SapurV1A.0697s0060, SapurV1A.0116s0060, SapurV1A.0277s0170, SapurV1A.0149s0290, SapurV1A.1621s0010, SapurV1A.0544s0250, SapurV1A.0278s0290, SapurV1A.0679s0100, SapurV1A.0127s0220, SapurV1A.0652s0040, SapurV1A.0283s0270, SapurV1A.1095s0010,
SapurV1A.0304s0210, SapurV1A.0017s1040, SapurV1A.1095s0020, SapurV1A.0354s0270, SapurV1A.0338s0110, SapurV1A.1225s0090, SapurV1A.2144s0010, SapurV1A.0154s0170, SapurV1A.3067s0010, SapurV1A.0078s0050, SapurV1A.0021s0970, SapurV1A.0226s0110, SapurV1A.1199s0020, SapurV1A.0088s0080, SapurV1A.0286s0040, SapurV1A.0163s0310, SapurV1A.0662s0190, SapurV1A.0236s0210, SapurV1A.0671s0090, SapurV1A.0310s0020, SapurV1A.0375s0260, SapurV1A.0869s0190, SapurV1A.6497s0010, SapurV1A.1389s0070, SapurV1A.0001s1580,
SapurV1A.0196s0040, SapurV1A.0417s0040, SapurV1A.0348s0030, SapurV1A.0117s0490, SapurV1A.0133s0180, SapurV1A.1138s0080, SapurV1A.1995s0020, SapurV1A.0037s0030, SapurV1A.0104s0380, SapurV1A.0469s0060, SapurV1A.0506s0140, SapurV1A.0022s0700, SapurV1A.0275s0070, SapurV1A.0014s0180, SapurV1A.0698s0070, SapurV1A.0117s0030, SapurV1A.0032s0280, SapurV1A.0411s0090, SapurV1A.0140s0120, SapurV1A.0518s0060, SapurV1A.0062s0310, SapurV1A.2144s0020, SapurV1A.0957s0140, SapurV1A.0388s0220, SapurV1A.0387s0170,
SapurV1A.1195s0090, SapurV1A.2376s0020, SapurV1A.0169s0030, SapurV1A.0554s0080, SapurV1A.0769s0190, SapurV1A.2209s0010, SapurV1A.3012s0010, SapurV1A.1739s0060, SapurV1A.0173s0240, SapurV1A.0266s0350, SapurV1A.0354s0240, SapurV1A.0427s0040, SapurV1A.0079s0270, SapurV1A.0034s0570, SapurV1A.0787s0110, SapurV1A.0905s0030, SapurV1A.0128s0010, SapurV1A.7167s0010, SapurV1A.0058s0250, SapurV1A.0093s0630, SapurV1A.0027s0870, SapurV1A.0017s1120, SapurV1A.0043s0650, SapurV1A.0398s0030, SapurV1A.0017s0920,
SapurV1A.0013s0340, SapurV1A.0878s0120, SapurV1A.2173s0020, SapurV1A.0088s0480, SapurV1A.0041s0400, SapurV1A.0311s0220, SapurV1A.0093s0290, SapurV1A.0775s0210, SapurV1A.1076s0060, SapurV1A.0287s0080, SapurV1A.0216s0060, SapurV1A.0463s0160, SapurV1A.0289s0380, SapurV1A.0266s0200, SapurV1A.1496s0100, SapurV1A.0221s0160, SapurV1A.0342s0030, SapurV1A.0420s0150, SapurV1A.1656s0020, SapurV1A.0314s0280, SapurV1A.0160s0030, SapurV1A.1105s0100, SapurV1A.0307s0030, SapurV1A.6676s0010, SapurV1A.1374s0030,
SapurV1A.0017s1020, SapurV1A.0120s0110, SapurV1A.2810s0010, SapurV1A.0001s0700, SapurV1A.1668s0050, SapurV1A.1249s0030, SapurV1A.1528s0020, SapurV1A.2286s0020, SapurV1A.0406s0270, SapurV1A.0523s0020, SapurV1A.0524s0030, SapurV1A.0024s0120, SapurV1A.0001s2320, SapurV1A.0038s0450, SapurV1A.0361s0220, SapurV1A.0453s0010, SapurV1A.0134s0390, SapurV1A.1729s0050, SapurV1A.0714s0010, SapurV1A.0499s0200, SapurV1A.0540s0100, SapurV1A.0087s0220, SapurV1A.1365s0110, SapurV1A.0134s0430, SapurV1A.1131s0040,
SapurV1A.0321s0160, SapurV1A.0083s0270, SapurV1A.0862s0030, SapurV1A.0495s0120, SapurV1A.0127s0230, SapurV1A.2368s0040, SapurV1A.1651s0030, SapurV1A.0033s0600, SapurV1A.0346s0100, SapurV1A.0273s0020, SapurV1A.0368s0240, SapurV1A.1292s0030, SapurV1A.0087s0300, SapurV1A.0001s0330, SapurV1A.0031s0140, SapurV1A.0073s0030, SapurV1A.0514s0150, SapurV1A.0799s0050, SapurV1A.0057s0090, SapurV1A.0203s0170, SapurV1A.1694s0020, SapurV1A.0275s0060, SapurV1A.0250s0260, SapurV1A.0008s0140, SapurV1A.3707s0010,
SapurV1A.1521s0010, SapurV1A.4571s0010, SapurV1A.0419s0120, SapurV1A.0188s0540, SapurV1A.0077s0170, SapurV1A.1477s0030, SapurV1A.2443s0040, SapurV1A.0646s0050, SapurV1A.4137s0020, SapurV1A.0165s0020, SapurV1A.2188s0030, SapurV1A.1601s0040, SapurV1A.0683s0010, SapurV1A.1229s0060, SapurV1A.1595s0050, SapurV1A.0128s0380, SapurV1A.0750s0070, SapurV1A.2664s0040, SapurV1A.0716s0150, SapurV1A.1450s0020, SapurV1A.5138s0010, SapurV1A.0202s0040, SapurV1A.0925s0130, SapurV1A.0332s0130, SapurV1A.0169s0240,
SapurV1A.2069s0040, SapurV1A.2773s0020, SapurV1A.0008s0740, SapurV1A.0519s0070, SapurV1A.0108s0030, SapurV1A.0368s0130, SapurV1A.2981s0010, SapurV1A.0363s0080, SapurV1A.0779s0190, SapurV1A.0166s0400, SapurV1A.1959s0020, SapurV1A.0087s0170, SapurV1A.0348s0040, SapurV1A.0122s0560, SapurV1A.0090s0010, SapurV1A.1258s0110, SapurV1A.3693s0010, SapurV1A.1998s0040, SapurV1A.0155s0040, SapurV1A.0867s0100, SapurV1A.1167s0040, SapurV1A.0040s0110, SapurV1A.0203s0260, SapurV1A.0128s0360, SapurV1A.0061s0080,
SapurV1A.0388s0210, SapurV1A.0018s0820, SapurV1A.0084s0470, SapurV1A.0369s0400, SapurV1A.0858s0100, SapurV1A.0283s0310, SapurV1A.0019s0990, SapurV1A.1670s0050, SapurV1A.0430s0100, SapurV1A.0658s0030, SapurV1A.0798s0100, SapurV1A.1579s0010, SapurV1A.0120s0430, SapurV1A.0186s0220, SapurV1A.2003s0030, SapurV1A.1843s0030, SapurV1A.0971s0110, SapurV1A.1330s0030, SapurV1A.0302s0020, SapurV1A.0310s0240, SapurV1A.0587s0160, SapurV1A.0025s0280, SapurV1A.1213s0060, SapurV1A.0316s0160, SapurV1A.1160s0100,
SapurV1A.0620s0120, SapurV1A.1666s0050, SapurV1A.0391s0220, SapurV1A.1145s0070, SapurV1A.2754s0040, SapurV1A.0024s0890, SapurV1A.0155s0360, SapurV1A.0089s0580, SapurV1A.0826s0110, SapurV1A.0234s0040, SapurV1A.0130s0360, SapurV1A.0801s0170, SapurV1A.0092s0360, SapurV1A.2229s0010, SapurV1A.2209s0020, SapurV1A.0102s0070, SapurV1A.0551s0050, SapurV1A.0648s0130, SapurV1A.2815s0020, SapurV1A.0006s0410, SapurV1A.2114s0020, SapurV1A.7175s0010, SapurV1A.1532s0060, SapurV1A.0923s0070, SapurV1A.0064s0370,
SapurV1A.0154s0130, SapurV1A.0212s0160, SapurV1A.0297s0190, SapurV1A.1133s0040, SapurV1A.0695s0040, SapurV1A.0452s0080, SapurV1A.0003s0120, SapurV1A.3044s0010, SapurV1A.0101s0040, SapurV1A.1485s0020, SapurV1A.0948s0150, SapurV1A.2641s0010, SapurV1A.0831s0040, SapurV1A.0356s0330, SapurV1A.0213s0250, SapurV1A.0010s0630, SapurV1A.1505s0040, SapurV1A.0091s0270, SapurV1A.2536s0010, SapurV1A.0829s0080, SapurV1A.0088s0140, SapurV1A.0039s0570, SapurV1A.0857s0050, SapurV1A.0077s0100, SapurV1A.6501s0010,
SapurV1A.0057s0100, SapurV1A.0013s0010, SapurV1A.0607s0220, SapurV1A.0227s0220, SapurV1A.0861s0160, SapurV1A.1129s0080, SapurV1A.0190s0110, SapurV1A.0275s0020, SapurV1A.4162s0010, SapurV1A.0171s0430, SapurV1A.0821s0030, SapurV1A.1446s0020, SapurV1A.3852s0010, SapurV1A.0350s0100, SapurV1A.0125s0560, SapurV1A.1022s0020, SapurV1A.0114s0250, SapurV1A.0556s0050, SapurV1A.4388s0010, SapurV1A.0463s0150, SapurV1A.0039s0500, SapurV1A.0072s0070, SapurV1A.0092s0140, SapurV1A.0696s0060, SapurV1A.0305s0130,
SapurV1A.0258s0180, SapurV1A.1087s0100, SapurV1A.0459s0130, SapurV1A.3462s0010, SapurV1A.0287s0100, SapurV1A.0866s0040, SapurV1A.3126s0030, SapurV1A.0492s0220, SapurV1A.0587s0010, SapurV1A.0621s0110, SapurV1A.0234s0180, SapurV1A.0817s0070, SapurV1A.0243s0460, SapurV1A.1066s0040, SapurV1A.0276s0120, SapurV1A.0125s0460, SapurV1A.0514s0020, SapurV1A.0174s0020, SapurV1A.0082s0470, SapurV1A.0255s0150, SapurV1A.1104s0030, SapurV1A.0016s0150, SapurV1A.1680s0030, SapurV1A.0186s0580, SapurV1A.0008s0020,
SapurV1A.1196s0070, SapurV1A.0688s0010, SapurV1A.0090s0190, SapurV1A.1030s0030, SapurV1A.0006s0090, SapurV1A.1356s0040, SapurV1A.1324s0060, SapurV1A.0259s0020, SapurV1A.1193s0050, SapurV1A.0277s0040, SapurV1A.0034s0250, SapurV1A.0956s0110, SapurV1A.2080s0020, SapurV1A.1018s0080, SapurV1A.0262s0150, SapurV1A.0088s0250, SapurV1A.0107s0310, SapurV1A.0009s1050, SapurV1A.5954s0010, SapurV1A.0762s0120, SapurV1A.0629s0120, SapurV1A.0539s0220, SapurV1A.0142s0310, SapurV1A.0275s0170, SapurV1A.0637s0060,
SapurV1A.0242s0040, SapurV1A.0135s0160, SapurV1A.0728s0230, SapurV1A.0016s0500, SapurV1A.1311s0020, SapurV1A.1236s0080, SapurV1A.0093s0530, SapurV1A.1089s0050, SapurV1A.2754s0020, SapurV1A.0762s0110, SapurV1A.0085s0220, SapurV1A.0795s0100, SapurV1A.0773s0090, SapurV1A.0031s0300, SapurV1A.0066s0370, SapurV1A.0593s0070, SapurV1A.1114s0070, SapurV1A.4668s0020, SapurV1A.0043s0140, SapurV1A.0310s0050, SapurV1A.2443s0030, SapurV1A.0294s0230, SapurV1A.0167s0440, SapurV1A.0723s0060, SapurV1A.0272s0090,
SapurV1A.0239s0300, SapurV1A.0310s0040, SapurV1A.1408s0080, SapurV1A.0020s0090, SapurV1A.0062s0400, SapurV1A.0228s0250, SapurV1A.0975s0030, SapurV1A.0147s0290, SapurV1A.0876s0020, SapurV1A.0007s0730, SapurV1A.0346s0050, SapurV1A.0368s0170, SapurV1A.1486s0080, SapurV1A.0024s0490, SapurV1A.0671s0100, SapurV1A.0979s0010, SapurV1A.0019s1050, SapurV1A.0896s0010, SapurV1A.0061s0280, SapurV1A.0182s0090, SapurV1A.0053s0180, SapurV1A.0727s0010, SapurV1A.0014s0780, SapurV1A.0095s0040, SapurV1A.3517s0020,
SapurV1A.0203s0160, SapurV1A.7810s0010, SapurV1A.0243s0150, SapurV1A.0213s0080, SapurV1A.0430s0170, SapurV1A.0424s0130, SapurV1A.4585s0020, SapurV1A.1131s0030, SapurV1A.0368s0390, SapurV1A.0012s0580, SapurV1A.0413s0170, SapurV1A.0139s0380, SapurV1A.1853s0010, SapurV1A.0307s0110, SapurV1A.2240s0010, SapurV1A.0033s0170, SapurV1A.0822s0070, SapurV1A.0198s0140, SapurV1A.1142s0050, SapurV1A.2497s0010, SapurV1A.0770s0080, SapurV1A.0720s0080, SapurV1A.0058s0270, SapurV1A.0537s0160, SapurV1A.0101s0010,
SapurV1A.0476s0040, SapurV1A.0684s0010, SapurV1A.0852s0040, SapurV1A.2367s0010, SapurV1A.0578s0150, SapurV1A.0261s0280, SapurV1A.0601s0140, SapurV1A.0023s0510, SapurV1A.0204s0170, SapurV1A.0575s0050, SapurV1A.0089s0410, SapurV1A.0594s0050, SapurV1A.0050s0470, SapurV1A.3456s0010, SapurV1A.1617s0010, SapurV1A.3517s0030, SapurV1A.0828s0040, SapurV1A.0107s0200, SapurV1A.1096s0080, SapurV1A.3719s0030, SapurV1A.0020s0240, SapurV1A.0009s0150, SapurV1A.2742s0030, SapurV1A.0595s0030, SapurV1A.0347s0240,
SapurV1A.0608s0070, SapurV1A.0684s0150, SapurV1A.0507s0060, SapurV1A.0391s0240, SapurV1A.0124s0300, SapurV1A.0655s0130, SapurV1A.0231s0100, SapurV1A.0013s0960, SapurV1A.0010s0210, SapurV1A.0023s0100, SapurV1A.0228s0180, SapurV1A.0268s0080, SapurV1A.0395s0190, SapurV1A.0643s0040, SapurV1A.0776s0010, SapurV1A.0586s0080, SapurV1A.0081s0570, SapurV1A.0324s0250, SapurV1A.0435s0020, SapurV1A.0978s0040, SapurV1A.0690s0100, SapurV1A.1741s0020, SapurV1A.0307s0160, SapurV1A.0215s0440, SapurV1A.0374s0250,
SapurV1A.0410s0190, SapurV1A.0161s0020, SapurV1A.1429s0060, SapurV1A.1744s0030, SapurV1A.1240s0090, SapurV1A.1190s0030, SapurV1A.0130s0400, SapurV1A.0023s0780, SapurV1A.0140s0010, SapurV1A.0023s0500, SapurV1A.0970s0030, SapurV1A.2567s0040, SapurV1A.0069s0240, SapurV1A.0649s0070, SapurV1A.0130s0150, SapurV1A.0079s0250, SapurV1A.0053s0290, SapurV1A.1085s0080, SapurV1A.0595s0060, SapurV1A.0011s0310, SapurV1A.1543s0020, SapurV1A.0618s0040, SapurV1A.0407s0040, SapurV1A.0450s0100, SapurV1A.0081s0720,
SapurV1A.1544s0090, SapurV1A.0113s0030, SapurV1A.1197s0090, SapurV1A.0199s0300, SapurV1A.4356s0010, SapurV1A.0510s0200, SapurV1A.0495s0050, SapurV1A.0264s0270, SapurV1A.1725s0030, SapurV1A.2187s0040, SapurV1A.0020s0430, SapurV1A.0937s0030, SapurV1A.1257s0080, SapurV1A.1009s0090, SapurV1A.1096s0020, SapurV1A.0256s0250, SapurV1A.0956s0060, SapurV1A.0147s0410, SapurV1A.0185s0280, SapurV1A.1066s0060, SapurV1A.0379s0170, SapurV1A.5107s0020, SapurV1A.1423s0010, SapurV1A.0085s0310, SapurV1A.0361s0190,
SapurV1A.3633s0020, SapurV1A.0989s0010, SapurV1A.0010s1150, SapurV1A.0398s0280, SapurV1A.0431s0010, SapurV1A.0252s0140, SapurV1A.1660s0020, SapurV1A.0003s0510, SapurV1A.0354s0050, SapurV1A.0454s0090, SapurV1A.0588s0040, SapurV1A.0218s0020, SapurV1A.0086s0090, SapurV1A.1292s0010, SapurV1A.0056s0610, SapurV1A.0134s0180, SapurV1A.0043s0300, SapurV1A.4287s0020, SapurV1A.0652s0070, SapurV1A.0123s0160, SapurV1A.0044s0280, SapurV1A.0316s0030, SapurV1A.1124s0100, SapurV1A.0129s0150, SapurV1A.0423s0040,
SapurV1A.0063s0550, SapurV1A.1133s0030, SapurV1A.0122s0170, SapurV1A.0151s0140, SapurV1A.0345s0290, SapurV1A.1187s0020, SapurV1A.0140s0290, SapurV1A.6656s0010, SapurV1A.0756s0070, SapurV1A.0569s0060, SapurV1A.2325s0030, SapurV1A.0063s0500, SapurV1A.0465s0080, SapurV1A.0192s0370, SapurV1A.0775s0200, SapurV1A.2313s0020, SapurV1A.1617s0060, SapurV1A.0295s0100, SapurV1A.1636s0050, SapurV1A.0446s0160, SapurV1A.0560s0030, SapurV1A.0363s0160, SapurV1A.1496s0050, SapurV1A.6276s0020, SapurV1A.2838s0020,
SapurV1A.0959s0020, SapurV1A.0118s0550, SapurV1A.0219s0070, SapurV1A.0071s0680, SapurV1A.0792s0090, SapurV1A.1290s0030, SapurV1A.1195s0060, SapurV1A.2143s0010, SapurV1A.0656s0090, SapurV1A.0048s0520, SapurV1A.6841s0010, SapurV1A.8227s0010, SapurV1A.2357s0020, SapurV1A.0415s0120, SapurV1A.0100s0250, SapurV1A.0387s0230, SapurV1A.0264s0370, SapurV1A.0410s0180, SapurV1A.1638s0030, SapurV1A.0216s0370, SapurV1A.0013s0410, SapurV1A.0098s0500, SapurV1A.2760s0010, SapurV1A.0104s0320, SapurV1A.1720s0030,
SapurV1A.0825s0100, SapurV1A.0499s0160, SapurV1A.0811s0120, SapurV1A.0391s0200, SapurV1A.0158s0390, SapurV1A.0039s0250, SapurV1A.0030s0260, SapurV1A.1038s0100, SapurV1A.0853s0060, SapurV1A.0031s0390, SapurV1A.0163s0390, SapurV1A.4093s0010, SapurV1A.0061s0020, SapurV1A.0784s0080, SapurV1A.0237s0400, SapurV1A.1414s0030, SapurV1A.1897s0070, SapurV1A.0584s0020, SapurV1A.1692s0010, SapurV1A.0083s0280, SapurV1A.5003s0010, SapurV1A.1881s0030, SapurV1A.1081s0030, SapurV1A.0008s0580, SapurV1A.0130s0180,
SapurV1A.0810s0190, SapurV1A.0190s0100, SapurV1A.0031s0050, SapurV1A.0394s0280, SapurV1A.2897s0020, SapurV1A.0089s0500, SapurV1A.1464s0060, SapurV1A.0403s0020, SapurV1A.1627s0010, SapurV1A.0456s0300, SapurV1A.3819s0010, SapurV1A.0033s0550, SapurV1A.0524s0060, SapurV1A.0054s0440, SapurV1A.1226s0040, SapurV1A.0013s1020, SapurV1A.0164s0300, SapurV1A.2125s0010, SapurV1A.0212s0100, SapurV1A.0865s0140, SapurV1A.2548s0020, SapurV1A.0071s0630, SapurV1A.0054s0200, SapurV1A.0400s0270, SapurV1A.1330s0020,
SapurV1A.0221s0010, SapurV1A.0029s0550, SapurV1A.4144s0010, SapurV1A.0502s0210, SapurV1A.0712s0120, SapurV1A.0943s0070, SapurV1A.0014s1240, SapurV1A.0065s0040, SapurV1A.0258s0030, SapurV1A.0321s0080, SapurV1A.0043s0330, SapurV1A.1148s0070, SapurV1A.0298s0110, SapurV1A.0028s0160, SapurV1A.0698s0080, SapurV1A.0208s0010, SapurV1A.0329s0010, SapurV1A.0187s0360, SapurV1A.0273s0050, SapurV1A.0924s0020, SapurV1A.0261s0060, SapurV1A.0330s0220, SapurV1A.0111s0020, SapurV1A.0052s0280, SapurV1A.0398s0300,
SapurV1A.0618s0020, SapurV1A.0376s0090, SapurV1A.1141s0040, SapurV1A.0553s0120, SapurV1A.0059s0270, SapurV1A.3640s0010, SapurV1A.0791s0130, SapurV1A.0404s0060, SapurV1A.2589s0010, SapurV1A.1458s0010, SapurV1A.0367s0140, SapurV1A.0730s0150, SapurV1A.0180s0370, SapurV1A.0006s0920, SapurV1A.0135s0020, SapurV1A.0481s0040, SapurV1A.0067s0110, SapurV1A.0640s0010, SapurV1A.0615s0300, SapurV1A.0638s0030, SapurV1A.0203s0290, SapurV1A.0206s0120, SapurV1A.0215s0310, SapurV1A.0367s0010, SapurV1A.0444s0010,
SapurV1A.0077s0430, SapurV1A.0476s0260, SapurV1A.0354s0170, SapurV1A.1483s0040, SapurV1A.0281s0070, SapurV1A.0063s0630, SapurV1A.0022s0660, SapurV1A.0009s0350, SapurV1A.1519s0020, SapurV1A.0822s0080, SapurV1A.0264s0080, SapurV1A.0088s0460, SapurV1A.0363s0090, SapurV1A.3468s0020, SapurV1A.0154s0230, SapurV1A.0001s2170, SapurV1A.0057s0220, SapurV1A.1148s0080, SapurV1A.0397s0200, SapurV1A.0041s0050, SapurV1A.0080s0420, SapurV1A.0087s0080, SapurV1A.0501s0060, SapurV1A.4701s0010, SapurV1A.0031s0280,
SapurV1A.0173s0010, SapurV1A.2815s0010, SapurV1A.0005s0590, SapurV1A.0142s0380, SapurV1A.0266s0400, SapurV1A.2400s0020, SapurV1A.0721s0040, SapurV1A.1167s0070, SapurV1A.0220s0520, SapurV1A.0216s0100, SapurV1A.0299s0170, SapurV1A.0014s0900, SapurV1A.0243s0070, SapurV1A.0047s0150, SapurV1A.0226s0010, SapurV1A.2325s0040, SapurV1A.0132s0020, SapurV1A.0642s0070, SapurV1A.0409s0060, SapurV1A.0053s0100, SapurV1A.0958s0030, SapurV1A.0971s0070, SapurV1A.0720s0100, SapurV1A.0233s0100, SapurV1A.0645s0050,
SapurV1A.0153s0150, SapurV1A.1734s0020, SapurV1A.0019s1060, SapurV1A.0065s0270, SapurV1A.0175s0200, SapurV1A.0103s0280, SapurV1A.0749s0150, SapurV1A.0933s0050, SapurV1A.0031s0470, SapurV1A.1530s0040, SapurV1A.3176s0010, SapurV1A.3578s0010, SapurV1A.0103s0110, SapurV1A.2529s0020, SapurV1A.0059s0620, SapurV1A.0470s0240, SapurV1A.0675s0140, SapurV1A.0171s0410, SapurV1A.0782s0020, SapurV1A.0356s0090, SapurV1A.0424s0010, SapurV1A.0309s0090, SapurV1A.0948s0040, SapurV1A.1207s0010, SapurV1A.2486s0010,
SapurV1A.0425s0190, SapurV1A.0166s0290, SapurV1A.0349s0090, SapurV1A.0537s0070, SapurV1A.0166s0390, SapurV1A.0613s0140, SapurV1A.1573s0050, SapurV1A.0096s0030, SapurV1A.0676s0120, SapurV1A.5331s0010, SapurV1A.0671s0080, SapurV1A.0951s0040, SapurV1A.0775s0030, SapurV1A.6433s0010, SapurV1A.0422s0220, SapurV1A.0007s0360, SapurV1A.1029s0010, SapurV1A.0470s0220, SapurV1A.0045s0070, SapurV1A.0246s0170, SapurV1A.0025s0020, SapurV1A.1430s0010, SapurV1A.0486s0120, SapurV1A.0023s0920, SapurV1A.0216s0210,
SapurV1A.0361s0230, SapurV1A.0045s0230, SapurV1A.0006s0280, SapurV1A.0754s0130, SapurV1A.0361s0170, SapurV1A.0669s0100, SapurV1A.0506s0050, SapurV1A.1327s0100, SapurV1A.0768s0030, SapurV1A.0650s0080, SapurV1A.0344s0310, SapurV1A.0415s0220, SapurV1A.0981s0030, SapurV1A.0034s0680, SapurV1A.0063s0360, SapurV1A.1382s0050, SapurV1A.0004s0480, SapurV1A.0510s0170, SapurV1A.2560s0010, SapurV1A.0677s0120, SapurV1A.1433s0050, SapurV1A.0010s1010, SapurV1A.0098s0310, SapurV1A.0649s0060, SapurV1A.1436s0040,
SapurV1A.0857s0230, SapurV1A.0021s0370, SapurV1A.0151s0260, SapurV1A.1171s0100, SapurV1A.0156s0150, SapurV1A.0024s0640, SapurV1A.0699s0260, SapurV1A.0124s0280, SapurV1A.0045s0030, SapurV1A.1424s0010, SapurV1A.5492s0010, SapurV1A.0047s0060, SapurV1A.0059s0360, SapurV1A.0298s0300, SapurV1A.0332s0140, SapurV1A.0058s0410, SapurV1A.0218s0520, SapurV1A.3355s0010, SapurV1A.0047s0260, SapurV1A.0854s0060, SapurV1A.0468s0140, SapurV1A.0302s0260, SapurV1A.0216s0260, SapurV1A.0072s0010, SapurV1A.0291s0200,
SapurV1A.0173s0070, SapurV1A.0124s0140, SapurV1A.0124s0430, SapurV1A.0030s0210, SapurV1A.0377s0030, SapurV1A.0516s0100, SapurV1A.0775s0120, SapurV1A.0140s0070, SapurV1A.1284s0050, SapurV1A.0080s0030, SapurV1A.0082s0400, SapurV1A.0174s0220, SapurV1A.0125s0060, SapurV1A.0190s0220, SapurV1A.0308s0210, SapurV1A.0977s0050, SapurV1A.2162s0020, SapurV1A.1804s0040, SapurV1A.0501s0160, SapurV1A.0519s0130, SapurV1A.2510s0010, SapurV1A.0043s0030, SapurV1A.0040s0430, SapurV1A.0072s0450, SapurV1A.1594s0010,
SapurV1A.0316s0180, SapurV1A.0317s0070, SapurV1A.1571s0080, SapurV1A.0373s0010, SapurV1A.0449s0300, SapurV1A.0185s0010, SapurV1A.0388s0150, SapurV1A.0476s0020, SapurV1A.0346s0020, SapurV1A.1594s0030, SapurV1A.0361s0260, SapurV1A.0021s0590, SapurV1A.0534s0290, SapurV1A.0517s0150, SapurV1A.0040s0570, SapurV1A.0400s0170, SapurV1A.0254s0050, SapurV1A.0267s0150, SapurV1A.2292s0040, SapurV1A.0327s0100, SapurV1A.1092s0050, SapurV1A.0468s0300, SapurV1A.0114s0020, SapurV1A.0878s0130, SapurV1A.0171s0130,
SapurV1A.0059s0460, SapurV1A.0130s0500, SapurV1A.0198s0100, SapurV1A.0102s0160, SapurV1A.0825s0150, SapurV1A.0318s0070, SapurV1A.1531s0010, SapurV1A.0316s0120, SapurV1A.2183s0040, SapurV1A.1507s0020, SapurV1A.0236s0270, SapurV1A.0126s0090, SapurV1A.0071s0410, SapurV1A.1266s0100, SapurV1A.8654s0010, SapurV1A.0184s0330, SapurV1A.0528s0030, SapurV1A.6877s0010, SapurV1A.0009s0880, SapurV1A.1640s0110, SapurV1A.1723s0030, SapurV1A.0379s0300, SapurV1A.1039s0010, SapurV1A.0654s0110, SapurV1A.0458s0030,
SapurV1A.0093s0520, SapurV1A.1667s0020, SapurV1A.0163s0490, SapurV1A.0216s0280, SapurV1A.0657s0150, SapurV1A.0471s0040, SapurV1A.0717s0050, SapurV1A.0312s0250, SapurV1A.0149s0200, SapurV1A.0330s0180, SapurV1A.0715s0060, SapurV1A.1900s0020, SapurV1A.0180s0150, SapurV1A.0525s0130, SapurV1A.1496s0020, SapurV1A.2294s0030, SapurV1A.0379s0310, SapurV1A.0289s0210, SapurV1A.0504s0130, SapurV1A.0029s0590, SapurV1A.5427s0010, SapurV1A.0250s0060, SapurV1A.0484s0140, SapurV1A.0281s0120, SapurV1A.1383s0130,
SapurV1A.0007s0180, SapurV1A.3428s0010, SapurV1A.0060s0670, SapurV1A.0015s0150, SapurV1A.1846s0060, SapurV1A.0177s0090, SapurV1A.0071s0340, SapurV1A.1327s0070, SapurV1A.0921s0110, SapurV1A.0028s0170, SapurV1A.0515s0010, SapurV1A.1162s0060, SapurV1A.0591s0080, SapurV1A.0130s0430, SapurV1A.0176s0370, SapurV1A.0751s0180, SapurV1A.1975s0040, SapurV1A.1501s0040, SapurV1A.0647s0040, SapurV1A.0019s0770, SapurV1A.0041s0580, SapurV1A.1603s0030, SapurV1A.0407s0210, SapurV1A.0949s0070, SapurV1A.2707s0010,
SapurV1A.0201s0040, SapurV1A.0495s0010, SapurV1A.0649s0140, SapurV1A.0085s0180, SapurV1A.0022s0470, SapurV1A.0533s0090, SapurV1A.0105s0350, SapurV1A.0493s0270, SapurV1A.0294s0080, SapurV1A.0997s0080, SapurV1A.0364s0220, SapurV1A.0695s0020, SapurV1A.0342s0020, SapurV1A.2368s0030, SapurV1A.0573s0250, SapurV1A.0324s0170, SapurV1A.0077s0520, SapurV1A.0155s0160, SapurV1A.0373s0130, SapurV1A.0202s0400, SapurV1A.1396s0040, SapurV1A.0525s0100, SapurV1A.1034s0020, SapurV1A.0205s0410, SapurV1A.1313s0120,
SapurV1A.0080s0300, SapurV1A.0033s0060, SapurV1A.2831s0010, SapurV1A.0543s0260, SapurV1A.0120s0150, SapurV1A.4828s0010, SapurV1A.0187s0400, SapurV1A.3270s0010, SapurV1A.0262s0260, SapurV1A.0419s0270, SapurV1A.0755s0030, SapurV1A.0367s0340, SapurV1A.0163s0320, SapurV1A.0389s0150, SapurV1A.0250s0360, SapurV1A.0086s0450, SapurV1A.2581s0020, SapurV1A.0189s0310, SapurV1A.0286s0170, SapurV1A.3456s0020, SapurV1A.0301s0030, SapurV1A.0240s0050, SapurV1A.2159s0010, SapurV1A.0147s0030, SapurV1A.0216s0030,
SapurV1A.0658s0050, SapurV1A.0183s0220, SapurV1A.1968s0060, SapurV1A.1780s0010, SapurV1A.0161s0040, SapurV1A.0510s0140, SapurV1A.0494s0100, SapurV1A.0022s0450, SapurV1A.0302s0200, SapurV1A.1383s0070, SapurV1A.0320s0140, SapurV1A.0074s0130, SapurV1A.0068s0530, SapurV1A.0550s0180, SapurV1A.1243s0060, SapurV1A.0722s0130, SapurV1A.0167s0210, SapurV1A.1178s0040, SapurV1A.1105s0130, SapurV1A.0537s0180, SapurV1A.0270s0290, SapurV1A.0164s0310, SapurV1A.0001s0990, SapurV1A.0096s0120, SapurV1A.1416s0020,
SapurV1A.0196s0240, SapurV1A.0005s0230, SapurV1A.0137s0220, SapurV1A.0633s0170, SapurV1A.2088s0020, SapurV1A.0031s0190, SapurV1A.0060s0390, SapurV1A.0075s0010, SapurV1A.0976s0060, SapurV1A.0640s0090, SapurV1A.0036s0570, SapurV1A.3663s0010, SapurV1A.0225s0040, SapurV1A.0255s0030, SapurV1A.0677s0130, SapurV1A.2132s0010, SapurV1A.2063s0010, SapurV1A.0660s0170, SapurV1A.0765s0080, SapurV1A.2248s0020, SapurV1A.0123s0340, SapurV1A.0140s0240, SapurV1A.1797s0020, SapurV1A.0152s0250, SapurV1A.0028s0730,
SapurV1A.0093s0340, SapurV1A.3719s0020, SapurV1A.0407s0060, SapurV1A.2236s0020, SapurV1A.0270s0120, SapurV1A.4836s0010, SapurV1A.0027s0650, SapurV1A.0484s0160, SapurV1A.1143s0010, SapurV1A.0174s0060, SapurV1A.0226s0300, SapurV1A.1535s0050, SapurV1A.0603s0070, SapurV1A.0052s0770, SapurV1A.0208s0060, SapurV1A.3486s0010, SapurV1A.0053s0470, SapurV1A.1125s0040, SapurV1A.0595s0160, SapurV1A.0151s0290, SapurV1A.0032s0430, SapurV1A.0302s0160, SapurV1A.1218s0020, SapurV1A.0484s0150, SapurV1A.0113s0190,
SapurV1A.0036s1090, SapurV1A.0208s0070, SapurV1A.0047s0470, SapurV1A.0023s0040, SapurV1A.0855s0100, SapurV1A.2774s0010, SapurV1A.0579s0030, SapurV1A.0210s0040, SapurV1A.0455s0100, SapurV1A.1043s0020, SapurV1A.0346s0030, SapurV1A.0280s0190, SapurV1A.0132s0050, SapurV1A.0011s0840, SapurV1A.0025s0110, SapurV1A.1085s0070, SapurV1A.0077s0040, SapurV1A.0229s0200, SapurV1A.0881s0010, SapurV1A.0153s0320, SapurV1A.5545s0010, SapurV1A.0976s0130, SapurV1A.0903s0060, SapurV1A.0352s0170, SapurV1A.0474s0090,
SapurV1A.1463s0020, SapurV1A.0317s0110, SapurV1A.0152s0480, SapurV1A.2962s0010, SapurV1A.1028s0030, SapurV1A.0065s0420, SapurV1A.0420s0190, SapurV1A.7879s0010, SapurV1A.0537s0090, SapurV1A.0080s0310, SapurV1A.0074s0160, SapurV1A.0761s0100, SapurV1A.2909s0010, SapurV1A.0456s0150, SapurV1A.0014s0740, SapurV1A.0104s0340, SapurV1A.0564s0020, SapurV1A.0074s0120, SapurV1A.0139s0080, SapurV1A.0042s0730, SapurV1A.0942s0110, SapurV1A.1034s0090, SapurV1A.3584s0010, SapurV1A.0048s0220, SapurV1A.0036s1000,
SapurV1A.1472s0060, SapurV1A.0038s0280, SapurV1A.0058s0640, SapurV1A.0288s0140, SapurV1A.0135s0560, SapurV1A.0276s0240, SapurV1A.0017s1010, SapurV1A.0550s0280, SapurV1A.0027s0900, SapurV1A.0690s0210, SapurV1A.0264s0480, SapurV1A.1781s0040, SapurV1A.0248s0390, SapurV1A.0341s0170, SapurV1A.0023s0200, SapurV1A.0001s0310, SapurV1A.1156s0010, SapurV1A.0036s0300, SapurV1A.0195s0250, SapurV1A.0391s0100, SapurV1A.0101s0090, SapurV1A.0091s0380, SapurV1A.0871s0010, SapurV1A.0533s0250, SapurV1A.0231s0160,
SapurV1A.0706s0150, SapurV1A.0368s0180, SapurV1A.0190s0120, SapurV1A.1220s0110, SapurV1A.0002s1250, SapurV1A.0588s0190, SapurV1A.0001s1360, SapurV1A.0004s0880, SapurV1A.0171s0100

Regulon: SapurV1A.0126s0320 targets
